Hydrogen sulfide biosynthesis in Isoptericola variabilis 225

Class: Sulfur metabolism. Proteins placed by automatic annotation (unreviewed entries).

Sub-pathway: sulfite from sulfate
Step 1 of 3: sulfate adenylyltransferase (EC 2.7.7.4). Genes: cysN (Isova_2377, F6FRN4)
  sulfate + ATP + H(+) = adenosine 5'-phosphosulfate + diphosphate [RHEA:18133]
Step 2 of 3: adenylyl-sulfate kinase (EC 2.7.1.25). Genes: cysC (Isova_2381, F6FRZ9)
  adenosine 5'-phosphosulfate + ATP = 3'-phosphoadenylyl sulfate + ADP + H(+) [RHEA:24152]
